AGORA2 Lactobacillus casei ERR2221237: Valine, leucine, and isoleucine metabolism
Organism: Lactobacillus casei ERR2221237
19 reactions and 10 genes.
Reactions are grouped by the subsystem they have in other AGORA2 strains.

- 2-methylbutanoyl-CoA(4-) + dihydrolipoamide ⇌ S-(2-Methylbutanoyl)-dihydrolipoamide + CoA in the cytoplasm. (S)-2-methylbutanoyl-CoA:enzyme N6-(dihydrolipoyl)lysine S-(2-methylbutanoyl)transferase (EC 2.3.1.168), encoded by ERR2221237.contigs.RAST.CDS.2901.
- dihydrolipoamide + Isovaleryl-CoA ⇌ S-(2-Methylbutanoyl)-dihydrolipoamide + CoA in the cytoplasm. 3-methylbutanoyl-CoA:enzyme N6-(dihydrolipoyl)lysine (EC 2.3.1.168), encoded by ERR2221237.contigs.RAST.CDS.2901.
- 2-Methyl-1-hydroxybutyl-TPP + lipoamide ⇌ S-(2-Methylbutanoyl)-dihydrolipoamide + Thiamine diphosphate in the cytoplasm. LPAMMBT2 (EC 1.2.4.4), encoded by ERR2221237.contigs.RAST.CDS.2900 and ERR2221237.contigs.RAST.CDS.2899.
- 3-methyl-2-oxobutanoate + H+ + Thiamine diphosphate → 2-Methyl-1-hydroxypropyl-TPP + CO2 in the cytoplasm. Branched-chain alpha-keto acid dehydrogenase, E1 component, beta subunit (EC 1.2.4.4), encoded by ERR2221237.contigs.RAST.CDS.2900 and ERR2221237.contigs.RAST.CDS.2899.
- 2-Methyl-1-hydroxypropyl-TPP + lipoamide ⇌ S-(2-Methylpropanoyl)-dihydrolipoamide + Thiamine diphosphate in the cytoplasm. LPAMMPT (EC 1.2.4.4), encoded by ERR2221237.contigs.RAST.CDS.2899 and ERR2221237.contigs.RAST.CDS.2900.
- dihydrolipoamide + isobutyryl-CoA(4-) ⇌ S-(2-Methylpropanoyl)-dihydrolipoamide + CoA in the cytoplasm. 2-methylpropanoyl-coa[c]:enzyme N6-(dihydrolipoyl)lysine (EC 2.3.1.168), encoded by ERR2221237.contigs.RAST.CDS.2901.
- 3-methyl-2-oxopentanoate + H+ + Thiamine diphosphate → 2-Methyl-1-hydroxybutyl-TPP + CO2 in the cytoplasm. 3 methyl 2 oxopentanoate decarboxylase (EC 1.2.4.4), encoded by ERR2221237.contigs.RAST.CDS.2900 and ERR2221237.contigs.RAST.CDS.2899.
- 4-methyl-2-oxopentanoate + H+ + Thiamine diphosphate → 3-Methyl-1-hydroxybutyl-TPP + CO2 in the cytoplasm. 4-methyl-2-oxopentanoate decarboxylase (EC 1.2.4.4), encoded by ERR2221237.contigs.RAST.CDS.2900 and ERR2221237.contigs.RAST.CDS.2899.
- 3-Methyl-1-hydroxybutyl-TPP + lipoamide ⇌ S-(3-Methylbutanoyl)-dihydrolipoamide + Thiamine diphosphate in the cytoplasm. LPAMMBT (EC 1.2.4.4), encoded by ERR2221237.contigs.RAST.CDS.2900 and ERR2221237.contigs.RAST.CDS.2899.
- H+ + Pyruvate + Thiamine diphosphate → CO2 + Hydroxy ethyl Thiamin diphosphate in the cytoplasm. pyruvatethiamin diphosphate acetaldehydetransferase (EC 2.2.1.6), encoded by ERR2221237.contigs.RAST.CDS.193 or (ERR2221237.contigs.RAST.CDS.3033 and ERR2221237.contigs.RAST.CDS.3034).
- (S)-2-Acetolactate + Thiamine diphosphate ⇌ Hydroxy ethyl Thiamin diphosphate + Pyruvate in the cytoplasm. 2-Acetolactate pyruvate-lyase (carboxylating) (EC 2.2.1.6), encoded by ERR2221237.contigs.RAST.CDS.193.
- S-Acetyldihydrolipoamide + Thiamine diphosphate → Hydroxy ethyl Thiamin diphosphate + lipoamide in the cytoplasm. Lipoamide synthase (EC 1.2.4.1), encoded by ERR2221237.contigs.RAST.CDS.3033 and ERR2221237.contigs.RAST.CDS.3034.
- 3-hydroxy-2-methylpropanoate + NAD+ → 2-methyl-3-oxopropanoate + H+ + NADH in the cytoplasm. 3 hydroxyisobutyrate dehydrogenase (EC 1.1.1.31), encoded by ERR2221237.contigs.RAST.CDS.1054.
- 2-methyl-3-oxopropanoate + CoA + NAD+ → CO2 + NADH + Propanoyl-CoA in the cytoplasm. methylmalonate-semialdehyde dehydrogenase (EC 1.2.1.27), encoded by ERR2221237.contigs.RAST.CDS.1748.
- 2-Oxoglutarate + L-isoleucine ⇌ 3-methyl-2-oxopentanoate + L-glutamate in the cytoplasm. Isoleucine Transaminase (EC 2.6.1.42), encoded by ERR2221237.contigs.RAST.CDS.2120.
- 2-Oxoglutarate + L-leucine ⇌ 4-methyl-2-oxopentanoate + L-glutamate in the cytoplasm. Leucine Transaminase (EC 2.6.1.42, 2.6.1.6, 2.6.1.67), encoded by ERR2221237.contigs.RAST.CDS.2120.
- 2-Oxoglutarate + L-valine ⇌ 3-methyl-2-oxobutanoate + L-glutamate in the cytoplasm. Valine Transaminase (EC 2.6.1.42, 2.6.1.6), encoded by ERR2221237.contigs.RAST.CDS.2120.
- 2-methylacetoacetyl-CoA(4-) + CoA → Acetyl-CoA + Propanoyl-CoA in the cytoplasm. 2-Methylacetyl-CoA thiolase (EC 2.3.1.16), encoded by ERR2221237.contigs.RAST.CDS.1469.
- CoA + 3-oxopropanoate + NAD+ → Acetyl-CoA + CO2 + NADH in the cytoplasm. methylmalonate-semialdehyde dehydrogenase (malonic semialdehyde) (EC 1.2.1.27), encoded by ERR2221237.contigs.RAST.CDS.1748.